# Terpenoid backbone biosynthesis - Staphylococcus debuckii
KEGG pathway sdb00900
Organism: Staphylococcus debuckii (Prokaryotes > Bacteria > Bacilli > Staphylococcus)
Genes are placed on KEGG's reference pathway by orthology. The organism may not use every step.
Class: Metabolism > Metabolism of terpenoids and polyketides

C10-C20 isoprenoid biosynthesis, bacteria (module M00364, complete in this genome)
(1) Dimethylallyl diphosphate + Isopentenyl diphosphate => Geranyl diphosphate. Dimethylallyl diphosphate + Isopentenyl diphosphate <=> Diphosphate + Geranyl diphosphate (R01658, EC 2.5.1.1). Catalysed by geranylgeranyl diphosphate synthase, type II: CNQ82_07560.
(2) Geranyl diphosphate + Isopentenyl diphosphate => trans,trans-Farnesyl diphosphate. Geranyl diphosphate + Isopentenyl diphosphate <=> Diphosphate + trans,trans-Farnesyl diphosphate (R02003, EC 2.5.1.10). Catalysed by geranylgeranyl diphosphate synthase, type II: CNQ82_07560.
(3) trans,trans-Farnesyl diphosphate + Isopentenyl diphosphate => Geranylgeranyl diphosphate. trans,trans-Farnesyl diphosphate + Isopentenyl diphosphate <=> Diphosphate + Geranylgeranyl diphosphate (R02061, EC 2.5.1.29). Catalysed by geranylgeranyl diphosphate synthase, type II: CNQ82_07560.

C5 isoprenoid biosynthesis, mevalonate pathway (module M00095, partly present)
(1) Acetyl-CoA <=> Acetoacetyl-CoA. 2 Acetyl-CoA <=> CoA + Acetoacetyl-CoA (R00238, EC 2.3.1.9). Catalysed by acetyl-CoA C-acetyltransferase: CNQ82_03100, CNQ82_11410.
(2) Acetoacetyl-CoA + Acetyl-CoA => (S)-3-Hydroxy-3-methylglutaryl-CoA. (S)-3-Hydroxy-3-methylglutaryl-CoA + CoA <=> Acetyl-CoA + H2O + Acetoacetyl-CoA (R01978, EC 2.3.3.10). Catalysed by hydroxymethylglutaryl-CoA synthase: CNQ82_11415.
(3) (S)-3-Hydroxy-3-methylglutaryl-CoA => (R)-Mevalonate. Reaction R02082. No gene is listed for this step.
(4) (R)-Mevalonate => (R)-5-Phosphomevalonate. ATP + (R)-Mevalonate <=> ADP + (R)-5-Phosphomevalonate (R02245, EC 2.7.1.36). Catalysed by mevalonate kinase: mvk (CNQ82_12750).
(5) (R)-5-Phosphomevalonate => (R)-5-Diphosphomevalonate. ATP + (R)-5-Phosphomevalonate <=> ADP + (R)-5-Diphosphomevalonate (R03245, EC 2.7.4.2). Catalysed by phosphomevalonate kinase: CNQ82_12740.
(6) (R)-5-Diphosphomevalonate => Isopentenyl diphosphate. ATP + (R)-5-Diphosphomevalonate <=> ADP + Orthophosphate + Isopentenyl diphosphate + CO2 (R01121, EC 4.1.1.33). Catalysed by diphosphomevalonate decarboxylase: mvaD (CNQ82_12745).
(7) Isopentenyl diphosphate <=> Dimethylallyl diphosphate (R01123, EC 5.3.3.2). Catalysed by isopentenyl-diphosphate Delta-isomerase: CNQ82_11230.

Further reactions
- (S)-3-Hydroxy-3-methylglutaryl-CoA <=> (R)-Mevalonate. (R)-Mevalonate + CoA + 2 NAD+ <=> (S)-3-Hydroxy-3-methylglutaryl-CoA + 2 NADH + 2 H+ (R02081, EC 1.1.1.88). Catalysed by hydroxymethylglutaryl-CoA reductase: CNQ82_11405.
- 4-(Cytidine 5'-diphospho)-2-C-methyl-D-erythritol => 2-Phospho-4-(cytidine 5'-diphospho)-2-C-methyl-D-erythritol. 4-(Cytidine 5'-diphospho)-2-C-methyl-D-erythritol + ATP <=> 2-Phospho-4-(cytidine 5'-diphospho)-2-C-methyl-D-erythritol + ADP (R05634, EC 2.7.1.148). Catalysed by 4-diphosphocytidyl-2-C-methyl-D-erythritol kinase: CNQ82_00360.
- trans,trans-Farnesyl diphosphate => di-trans,poly-cis-Undecaprenyl diphosphate. trans,trans-Farnesyl diphosphate + 8 Isopentenyl diphosphate <=> di-trans,poly-cis-Undecaprenyl diphosphate + 8 Diphosphate (R06447, EC 2.5.1.31). Catalysed by undecaprenyl diphosphate synthase: CNQ82_06330.
- trans,trans-Farnesyl diphosphate => all-trans-Heptaprenyl diphosphate. trans,trans-Farnesyl diphosphate + 4 Isopentenyl diphosphate <=> all-trans-Heptaprenyl diphosphate + 4 Diphosphate (R09247, EC 2.5.1.30). Catalysed by heptaprenyl diphosphate synthase component 1: CNQ82_07360; heptaprenyl diphosphate synthase component 2: CNQ82_07350.

Modules complete in this genome
- C10-C20 isoprenoid biosynthesis, bacteria (M00364)
